2341084.3 (emmamglass/ProbioticsAndWomensHealth), a genome-scale metabolic model of Mycobacterium attenuatum: subsystems with one or two reactions
The model file names no subsystems; reactions are grouped by the subsystem or pathway that their identifiers have in BiGG, VMH, KEGG or MetaCyc, so a group may be only a fragment of its pathway.
The model names genes by KEGG entries, such as rhz:RHPLAN_08190. These are probably homologs, not this organism's own genes.

1. Salicylate Nadh Oxygen Oxidoreductase 1 Hydroxylating Decarboxylating, EC 1.14.13.1
   SALC + NADH + O2 + 2 H+ => Catechol + H2O + NAD + CO2  (cytosol)
   Genes: rhz:RHPLAN_08190 or bfz:BAU07_23485
Subsystem: Dioxin degradation

1. Atech2, EC 4.2.1.119, 4.2.1.17, 4.2.1.55
   3-Hydroxybutanoyl-CoA <=> H2O + Crotonyl-CoA  (cytosol)
   Genes: mkn:MKAN_24845 or mkn:MKAN_25500 or mkn:MKAN_08900 or dex:HWD60_13890 or mkn:MKAN_27170 or mkn:MKAN_10305 or mkn:MKAN_11740 or mkn:MKAN_11570 or mkn:MKAN_16660 or sok:D0B54_16600 or jaj:EKL02_06545 or mkn:MKAN_19500 or mkn:MKAN_08175 or rav:AAT18_08660 or nca:Noca_0802 or mkn:MKAN_19490 or mxe:MYXE_17250 or mkn:MKAN_09340 or mkn:MKAN_07455 or mkn:MKAN_13465 or mkn:MKAN_10935 or mkn:MKAN_18175 or mkn:MKAN_23265 or mkn:MKAN_19300 or mkn:MKAN_00875 or mkn:MKAN_13990 or mkn:MKAN_08170 or mkn:MKAN_10100 or mkn:MKAN_29055 or mmae:MMARE11_48490 or mkn:MKAN_09985 or mkn:MKAN_16625
Subsystem: unsaturated, even numbered fatty acid beta-oxidation

1. Pyruvate Dehydrogenase, EC 1.2.1.-, 1.2.1.M10, 1.2.4.1
   NAD + CoA + Pyruvate <=> NADH + CO2 + Acetyl-CoA  (cytosol)
   Genes: swi:Swit_0839 or mkn:MKAN_05595 or abae:CL176_03720 or pcay:FRD00_10070 or des:DSOUD_2790 or mkn:MKAN_04200 or mkn:MKAN_03325 or aym:YM304_08490 or vmo:VMUT_1161 or mkn:MKAN_04190 or mkn:MKAN_04195 or sace:GIY23_15780 or dor:Desor_4331 or mkn:MKAN_05590 or cap:CLDAP_39200 or mkn:MKAN_05600 or mkn:MKAN_18225 or pgv:SL003B_0453
Subsystem: pyruvate fermentation to acetate and lactate I

1. (S)-3-Hydroxybutanoyl-CoA:NADP+ oxidoreductase, EC 1.1.1.157, 1.1.1.36
   3-Hydroxybutanoyl-CoA + NADP <=> NADPH + H+ + Acetoacetyl-CoA  (cytosol)
   Genes: mkn:MKAN_28550 or mkn:MKAN_18255 or mkn:MKAN_22905
Subsystem: acetyl-CoA fermentation to butanoate II

1. Udp-N-Acetyl-D-Glucosamine:Undecaprenyl-Phosphate N-Acetyl-D-Glucosamine Phosphotransferase, EC 2.7.8.33
   UDP-N-acetylglucosamine + Undecaprenylphosphate <=> UMP + Undecaprenyl diphospho N-acetyl-glucosamine  (cytosol)
   Genes: mkn:MKAN_06375
Subsystem: enterobacterial common antigen biosynthesis

1. GDPmannose:dolichyl-phosphate O-beta-D-mannosyltransferase, EC 2.4.1.83
   GDP-mannose + Dolichyl phosphate + H+ <=> Dolichyl phosphate D-mannose + GDP  (cytosol)
   Genes: mbu:Mbur_1615 or oai:OLEAN_C32750 or mba:Mbar_A1132 or mkn:MKAN_27390 or now:GBF35_22065 or mkn:MKAN_01755
Subsystem: N-Glycan biosynthesis

1. 2-Oxoglutarate dehydrogenase complex, EC 1.2.1.M9, 1.2.4.2, 1.8.1.4
   NAD + CoA + 2-Oxoglutarate <=> Succinyl-CoA + NADH + CO2  (cytosol)
   Genes: abae:CL176_03720 or des:DSOUD_2790 or mkn:MKAN_03005 or sace:GIY23_15780 or cap:CLDAP_39200 or mkn:MKAN_18225 or gob:Gobs_4170
Subsystem: superpathway of cytosolic glycolysis (plants), pyruvate dehydrogenase and TCA cycle

1. Plasmenylethanolamine ethanolamine phosphohydrolase, EC 3.1.4.3
   Plasmenylethanolamine + H2O <=> 1-Alkenyl-2-acylglycerol + H+ + Phosphoethanolamine  (cytosol)
   Genes: mkn:MKAN_04700 or mkn:MKAN_09870 or mkn:MKAN_04705 or mmi:MMAR_0284 or mkn:MKAN_08660 or mkn:MKAN_04710
2. R07385, EC 3.1.4.4
   H2O + Plasmenylethanolamine <=> Aminoethanol + 2-Acyl-1-(1-alkenyl)-sn-glycero-3-phosphate + H+  (cytosol)
   Genes: eba:ebA6946 or pspu:NA29_15260
Subsystem: Ether lipid metabolism

1. ATP:molybdopterin adenylyltransferase, EC 2.7.7.75
   Molybdopterin + ATP <=> 5'-O-{[({[(5aR,8R,9aR)-2-amino-4-oxo-6-sulfanyl-7-sulfido-3,5,5a,8,9a,10-hexahydro-4H-pyrano[3,2-g]pteridin-8-yl]methoxy}phosphinato)oxy]phosphinato}adenosine + PPi  (cytosol)
   Genes: mtho:MOTHE_c21860 or tfr:BR63_07755 or rpne:NCTC8284_03738 or ibu:IB211_01720c
2. Adenylyl-Molybdopterin:Molybdate Molybdate Transferase (Amp-Forming), EC 2.10.1.1
   Molybdate + 5'-O-{[({[(5aR,8R,9aR)-2-amino-4-oxo-6-sulfanyl-7-sulfido-3,5,5a,8,9a,10-hexahydro-4H-pyrano[3,2-g]pteridin-8-yl]methoxy}phosphinato)oxy]phosphinato}adenosine + H+ <=> Mo-molybdopterin + H2O + AMP  (cytosol)
   Genes: mkn:MKAN_18060 or iva:Isova_2221 or aai:AARI_04680 or stha:NCTC11429_03977 or lxl:KDY119_02433 or nbr:O3I_034690 or mkn:MKAN_08820
Subsystem: molybdenum cofactor biosynthesis

1. Carbonic acid hydro-lyase, EC 4.2.1.1
   H+ + H2CO3 <=> H2O + CO2  (cytosol)
   Genes: mkn:MKAN_12285 or mkn:MKAN_12315 or mkn:MKAN_21125 or mkn:MKAN_06520 or mkn:MKAN_18855 or mkn:MKAN_18860
Subsystem: cyanate degradation

1. Glu-Trna(Gln):L-Glutamine Amido-Ligase(Adp-Forming), EC 6.3.5.7
   Glu-tRNA(Gln) + H2O + ATP + L-Glutamine <=> Gln-tRNA(Gln) + ADP + Phosphate + L-Glutamate + H+  (cytosol)
   Genes: era:ERE_19120 or mkn:MKAN_23500 or mkn:MKAN_23485 or mkn:MKAN_23480
2. Asp-tRNA(Asn):L-glutamine amido-ligase (ADP-forming), EC 6.3.5.6
   Asn-tRNA(Asn) + ADP + Phosphate + L-Glutamate + 2 H+ <=> Asp-tRNA(Asn) + H2O + ATP + L-Glutamine  (cytosol)
   Genes: era:ERE_19120 or mkn:MKAN_23500 or mkn:MKAN_23485 or mkn:MKAN_23480
Subsystem: Aminoacyl-tRNA biosynthesis

1. aclacinomycin N:oxygen oxidoreductase, EC 1.1.3.-, 1.1.3.45
   (1R,2R,4S)-2-ethyl-2,7-dihydroxy-1-(methoxycarbonyl)-6,11-dioxo-4-{[2,3,6-trideoxy-4-O-{2,6-dideoxy-4-O-[(2S,5S,6S)-5-hydroxy-6-methyltetrahydro-2H-pyran-2-yl]-alpha-L-lyxo-hexopyranosyl}-3-(dimethylammonio)-alpha-L-lyxo-hexopyranosyl]oxy}-1,2,3,4,6,11-hexahydrotetracen-5-olate + O2 => (1R,2R,4S)-2-ethyl-2,7-dihydroxy-1-(methoxycarbonyl)-6,11-dioxo-4-{[2,3,6-trideoxy-4-O-{2,6-dideoxy-4-O-[(2R,6S)-6-methyl-5-oxotetrahydro-2H-pyran-2-yl]-alpha-L-lyxo-hexopyranosyl}-3-(dimethylammonio)-alpha-L-lyxo-hexopyranosyl]oxy}-1,2,3,4,6,11-hexahydrotetracen-5-olate + H2O2  (cytosol)
   Genes: ag:ABI15166
2. aclacinomycin A:oxygen oxidoreductase, EC 1.3.3.-, 1.3.3.14
   O2 + (1R,2R,4S)-2-ethyl-2,7-dihydroxy-1-(methoxycarbonyl)-6,11-dioxo-4-{[2,3,6-trideoxy-4-O-{2,6-dideoxy-4-O-[(2R,6S)-6-methyl-5-oxotetrahydro-2H-pyran-2-yl]-alpha-L-lyxo-hexopyranosyl}-3-(dimethylammonio)-alpha-L-lyxo-hexopyranosyl]oxy}-1,2,3,4,6,11-hexahydrotetracen-5-olate => (1R,2R,4S)-2-ethyl-2,7-dihydroxy-1-(methoxycarbonyl)-6,11-dioxo-4-{[2,3,6-trideoxy-4-O-{2,6-dideoxy-4-O-[(2R,6S)-6-methyl-5-oxo-5,6-dihydro-2H-pyran-2-yl]-alpha-L-lyxo-hexopyranosyl}-3-(dimethylazaniumyl)-alpha-L-lyxo-hexopyranosyl]oxy}-1,2,3,4,6,11-hexahydrotetracen-5-olate + H2O2  (cytosol)
   Genes: ag:ABI15166
Subsystem: Biosynthesis of type II polyketide products

1. (2S)-2-Amino-4-Deoxychorismate:L-Glutamate Aminotransferase, EC 2.6.1.86
   L-Glutamine + Chorismate <=> 2-amino-2-deoxyisochorismic acid + L-Glutamate  (cytosol)
   Genes: mste:MSTE_00260
Subsystem: phenazine-1-carboxylate biosynthesis

1. N-(6-Aminohexanoyl)-6-aminohexanoate amidohydrolase, EC 3.5.1.46
   N-(6-Aminohexanoyl)-6-aminohexanoate + H2O <=> 2 Epsilcapramine  (cytosol)
   Genes: ag:BAA05087
Subsystem: nylon-6 oligomer degradation

1. (E)-cinnamoyl-CoA:(R)-phenyllactate CoA-transferase, EC 2.8.3.17
   (E)-Cinnamoyl-CoA + PLCT <=> (R)-Phenyllactyl-CoA + H+ + (E)-Cinnamate  (cytosol)
   Genes: pcol:F1325_16665 or cld:CLSPO_c34120 or cbl:CLK_2708
Subsystem: Tropane, piperidine and pyridine alkaloid biosynthesis

1. O3-Acetyl-L-serine acetate-lyase (adding hydrogen sulfide), EC 2.5.1.47
   O-Acetyl-L-serine + Selenide <=> Acetate + Selenocysteine  (cytosol)
   Genes: mkn:MKAN_12885 or nfa:PNF1_240 or mkn:MKAN_04640 or pfla:Pflav_073950
Subsystem: superpathway of seleno-compound metabolism

1. S-Adenosyl-L-Methionine:Caffeoyl-Coa 3-O-Methyltransferase, EC 2.1.1.104
   5-Hydroxyferuloyl-CoA + S-Adenosyl-L-methionine <=> Sinapoyl-CoA + S-Adenosyl-homocysteine + H+  (cytosol)
   Genes: rca:Rcas_1933 or tco:Theco_1395
2. Beta-D-Glucosyl-2-Coumarinate Glucohydrolase, EC 3.2.1.21
   beta-D-Glucosyl-2-coumarinate + H2O <=> 2-Coumarinate + beta-D-Glucose  (cytosol)
   Genes: mkn:MKAN_16350 or lxy:O159_27230 or mfol:DXT68_14260
Subsystem: Phenylpropanoid biosynthesis

1. Propionate--Coa Ligase, EC 6.2.1.1, 6.2.1.17
   ATP + CoA + Propionate => PPi + AMP + H+ + Propionyl-CoA  (cytosol)
   Genes: mgi:Mflv_4983 or mkn:MKAN_04185 or lok:Loa_02491 or mkn:MKAN_12780 or thb:N186_05780 or mkn:MKAN_09980
Subsystem: beta-alanine biosynthesis II

1. 2,4'-dihydroxyacetophenone oxidoreductase (C-C-bond-cleaving), EC 1.13.11.41
   Resacetophenone + O2 => Formate + 2 H+ + 4-Hydroxybenzoate  (cytosol)
   Genes: snn:EWH46_16600 or hja:BST95_04385
2. 4-Hydroxyacetophenone Monooxygenase, EC 1.14.13.84
   4'-Hydroxyacetophenone + NADPH + O2 => H2O + NADP + 4-Hydroxyphenylacetate  (cytosol)
   Genes: gom:D7316_04655 or mkn:MKAN_00815
Subsystem: Bisphenol degradation

1. Gallate:oxygen 3,4-oxidoreductase (decyclizing), EC 1.13.11.3
   Gallate + O2 => 2-Pyrone-4,6-dicarboxylate + H2O + H+  (cytosol)
   Genes: mkn:MKAN_25805 or mkn:MKAN_25810
Subsystem: gallate degradation II

1. octanoyl-[acp]:protein N6-octanoyltransferase, EC 2.3.1.181
   Apoprotein + Octanoyl-ACP <=> Protein N6-(octanoyl)lysine + H+ + ACP  (cytosol)
   Genes: mkn:MKAN_03040
Subsystem: Lipoic acid metabolism

1. L-Lysine:2-oxoglutarate 6-aminotransferase, EC 2.6.1.36
   2-Oxoglutarate + L-Lysine <=> 2-Aminoadipate 6-semialdehyde + L-Glutamate  (cytosol)
   Genes: mkn:MKAN_20985
Subsystem: L-lysine degradation VI

1. S-Methyl-5'-Thioadenosine Amidohydrolase, EC 3.5.4.31
   H2O + H+ + 5-Methylthioadenosine <=> 5'-Deoxy-5'-methylthioinosine + NH3  (cytosol)
   Genes: mhad:B586_11035
Subsystem: S-methyl-5'-thioadenosine degradation III

1. Dichlorochromopyrrolate,Nadh:Oxygen 2,5-Oxidoreductase (Dichloroarcyriaflavin A-Forming), EC 1.13.12.17
   3,4-Bis(7-chloroindol-3-yl)pyrrole-2,5-dicarboxylate + 4 NADH + 4 O2 + 6 H+ => Dichloroarcyriaflavin A + 6 H2O + 4 NAD + 2 CO2  (cytosol)
   Genes: ag:BAC10677
Subsystem: rebeccamycin biosynthesis

1. rxn04588, EC 2.1.3.12
   Descarbamoylnovobiocin + Carbamoylphosphate <=> Novobiocin + Phosphate  (cytosol)
   Genes: ag:AAF67507
Subsystem: Novobiocin biosynthesis

1. FMNH2:NAD+ oxidoreductase, EC 1.5.1.-, 1.5.1.29, 1.5.1.39
   NAD + FMNH2 <=> NADH + FMN + H+  (cytosol)
   Genes: epe:CI789_23840 or lde:LDBND_1905
Subsystem: Butirosin and neomycin biosynthesis

1. (2S,3S)-2,3-dihydro-2,3-dihydroxybenzoate:NAD+ oxidoreductase, EC 1.3.1.28
   2,3-Dihydroxy-2,3-dihydrobenzoate + NAD => NADH + H+ + 2,3-Dihydroxybenzoate  (cytosol)
   Genes: rrt:4535765_00740
2. Isochorismate Pyruvate-Lyase (Salicylate-Forming), EC 4.2.99.21
   Isochorismate => Pyruvate + SALC  (cytosol)
   Genes: amr:AM1_2333 or mkn:MKAN_04925
Subsystem: Biosynthesis of siderophore group nonribosomal peptides

1. N-Acetyl-D-galactosaminyl-(N-acetylneuraminyl)-D-galactosyl-D- glucosylceramide N-acetylhexosaminohydrolase, EC 3.2.1.52
   GM2 + H2O <=> N-Acetyl-beta-D-galactosamine + GM3  (cytosol)
   Genes: bpro:PMF13cell1_00180
Subsystem: Glycosphingolipid biosynthesis - ganglio series

1. flaviolin,NADPH:oxygen oxidoreductase, EC 1.14.21.7
   2 Flaviolin + NADPH + O2 + H+ => 3,8'-Biflaviolin + 2 H2O + NADP  (cytosol)
   Genes: sve:SVEN_0292
2. flaviolin,NADPH:oxygen oxidoreductase, EC 1.14.21.7
   2 Flaviolin + NADPH + O2 + H+ => 3,3'-Biflaviolin + 2 H2O + NADP  (cytosol)
   Genes: sve:SVEN_0292
Subsystem: flaviolin dimer and mompain biosynthesis

1. rxn04476
   dTDP-3-amino-2,3,6-trideoxy-D-threo-hexopyranos-4-ulose + S-Adenosyl-L-methionine => dTDP-3-amino-2,3,6-trideoxy-C-methyl-D-erythro-hexopyranos-4-ulose + S-Adenosyl-homocysteine + H+  (cytosol)
   Genes: ahm:TL08_05820 or nal:B005_1439
Subsystem: Biosynthesis of vancomycin group antibiotics

1. 7alpha,12alpha-dihydroxy-3-oxochol-4-enoate hydro-lyase, EC 4.2.1.106
   7alpha,12alpha-Dihydroxy-3-oxochol-4-enoate => 12alpha-Hydroxy-3-oxochola-4,6-dienoate + H2O  (cytosol)
   Genes: ag:AAC45413
Subsystem: bile acid 7alpha-dehydroxylation

1. S-(Hydroxymethyl)Mycothiol:Nad+ Oxidoreductase, EC 1.1.1.306
   (1S,2R,3R,4S,5S,6R)-2,3,4,5,6-pentahydroxycyclohexyl 2-{[N-acetyl-S-(hydroxymethyl)-L-cysteinyl]amino}-2-deoxy-alpha-D-glucopyranoside + NAD <=> S-Formylmycothiol + NADH + H+  (cytosol)
   Genes: mkn:MKAN_03430 or bfa:Bfae_21860
Subsystem: methanol oxidation to carbon dioxide

1. Atp:3'-Dephospho-Coa 5-Triphosphoribosyltransferase, EC 2.4.2.52, 2.7.8.25
   ATP + Dephospho-CoA <=> 2'-(5''-triphosphoribosyl)-3'-dephospho-CoA + Adenine  (cytosol)
   Genes: auh:AWM75_07060
Subsystem: citrate lyase activation

1. S-sulfanylglutathione:oxygen oxidoreductase, EC 1.13.11.18
   S-Sulfanylglutathione + H2O + O2 => GSH + H+ + Sulfite  (cytosol)
   Genes: hyn:F9K07_05350
Subsystem: sulfide oxidation III (persulfide dioxygenase)

1. Trans Hexadecenoyl-[Acp] Reductase, EC 1.3.1.9
   NADH + H+ + (2E)-Hexadecenoyl-[acp] <=> Palmitoyl-ACP + NAD  (cytosol)
Subsystem: superpathway of fatty acid biosynthesis II (plant)

1. phosphomevalonate decarboxylase
   5-phosphomevalonate + H+ => H2O + CO2 + Isopentenyl phosphate  (cytosol)
Subsystem: mevalonate pathway II (archaea)

1. Udp-N-Acetyl-D-Mannosamine:N-Acetyl-Beta-D-Glucosaminyldiphosphoundecaprenol Beta-1,4-N-Acetylmannosaminyltransferase, EC 2.4.1.187
   Undecaprenyl diphospho N-acetyl-glucosamine + UDP-N-acetyl-D-mannosamine <=> N-Acetyl-beta-D-mannosaminyl-1,4-N-acetyl-D- glucosaminyldiphosphoundecaprenol + UDP  (cytosol)
Subsystem: poly(ribitol phosphate) wall teichoic acid biosynthesis I (B. subtilis)

1. choline transport via diffusion (extracellular to periplasm)
   Choline [extracellular] <=> Choline [cytosol]
Subsystem: type IV lipoteichoic acid biosynthesis (S. pneumoniae)

1. RXN-9458.ce
   2 Fe2+ [extracellular] <=> 2 Fe2+ [cytosol]
Subsystem: iron reduction and absorption

1. L-Aspartate-4-Semialdehyde Hydro-Lyase (Adding Pyruvate And Cyclizing), EC 4.2.1.52
   Pyruvate + L-Aspartate4-semialdehyde => Dihydrodipicolinate + 2 H2O + H+  (cytosol)
Subsystem: L-lysine biosynthesis I

1. rxn41088_c
   9 NADPH + 8 H+ + Isobutyryl-CoA + 2 Malonyl-acyl-carrierprotein- <=> (E)-8-methyl-6-nonenoate + 5 H2O + 9 NADP + CoA + 2 ACP  (cytosol)
2. RXN-8926
   3 H2O + H+ + Isobutyryl-CoA + 2 Malonyl-acyl-carrierprotein- <=> 4 O2 + CoA + 2 ACP + (E)-8-methyl-6-nonenoate  (cytosol)
Subsystem: capsaicin biosynthesis